One subsystem of EMBL GEMs Enterococcus devriesei DSM 22802, a genome-scale metabolic model of Enterococcus devriesei DSM 22802: 4 reactions.
The model file names no subsystems; reactions are grouped by the subsystem or pathway that their identifiers have in BiGG, VMH, KEGG or MetaCyc, so a group may be only a fragment of its pathway.

reaction | equation | compartment | EC | gene rule | PMID
FAO10 | ATP + 9 CoA + 7 FAD + 8 H2O + 8 NAD+ + Octadecenoate (n-C18:1) => 9 Acetyl-CoA + AMP + 7 FADH2 + 8 H+ + 8 NADH + Diphosphate | cytosol | - | - | -
FAS200 | 3 H+ + Malonyl-CoA + 2 NADPH + Octadecanoate (n-C18:0) => CO2 + CoA + H2O + 2 NADP+ + Arachidic acid | cytosol | - | - | -
PLCD | H2O + Phosphatidyl 1D myo inositol => 1,2-Diacyl-sn-glycerol (dihexadecanoyl, n-C16:0) + H+ + 1D-myo-Inositol 1-phosphate | cytosol | - | - | -
PLIPA1E160 | H2O + Phosphatidylethanolamine (dihexadecanoyl, n-C16:0) => 2-Acyl-sn-glycero-3-phosphoethanolamine (n-C16:0) + H+ + Hexadecanoate (n-C16:0) | cytosol | 3.1.1.32 | - | -

Subsystem: Fatty Acid Metabolism